L-phenylalanine degradation in Nocardioides soli

Class: Amino-acid degradation. Proteins placed by automatic annotation (unreviewed entries).

Other members. Genes: FHU40_002718 (A0A7W4VWF4)
